Transport, extracellular in Desulfosporosinus orientis DSM 765
Subsystem of EMBL GEMs Desulfosporosinus orientis DSM 765, a genome-scale metabolic model of Desulfosporosinus orientis DSM 765. It holds 36 reactions and 30 genes.
The model file names no subsystems; reactions are grouped by the subsystem or pathway that their identifiers have in BiGG, VMH, KEGG or MetaCyc, so a group may be only a fragment of its pathway.

1. Acetoacetate transport via proton symport (ACACt2)
   Acetoacetate [extracellular space] + H+ [extracellular space] <-> Acetoacetate [cytosol] + H+ [cytosol]

2. Acetaldehyde reversible transport (ACALDt)
   Acetaldehyde [extracellular space] <-> Acetaldehyde [cytosol]
   Genes: none (spontaneous)

3. L alanine reversible transport via proton symport (ALAt2r)
   L-Alanine [extracellular space] + H+ [extracellular space] <-> L-Alanine [cytosol] + H+ [cytosol]
   Genes: WP_014186847.1

4. Alanine-Sodium symporter (ALAt4)
   L-Alanine [extracellular space] + Sodium [extracellular space] -> L-Alanine [cytosol] + Sodium [cytosol]
   Genes: WP_014185180.1 or WP_014186847.1

5. L arganine reversible transport via proton symport (ARGt2r)
   L-Arginine [extracellular space] + H+ [extracellular space] -> L-Arginine [cytosol] + H+ [cytosol]
   Genes: WP_014184431.1

6. Benzoate transport (diffusion) (BZt)
   Benzoate [extracellular space] <-> Benzoate [cytosol]
   Genes: none (spontaneous)

7. Lysine/Cadaverine antiporter (CADVt)
   1,5-Diaminopentane [cytosol] + H+ [extracellular space] + L-Lysine [extracellular space] -> H+ [cytosol] + L-Lysine [cytosol] + 1,5-Diaminopentane [extracellular space]

8. Choline transport via proton symport (CHLt2)
   Choline [extracellular space] + H+ [extracellular space] <-> Choline [cytosol] + H+ [cytosol]
   Genes: WP_014183628.1 or WP_014186648.1

9. CO2 transporter via diffusion (CO2t)
   CO2 [extracellular space] <-> CO2 [cytosol]
   Genes: none (spontaneous)

10. CO transporter via diffusion (COt)
   Carbon monoxide [cytosol] <-> Carbon monoxide [extracellular space]

11. Carnitine/butyrobetaine antiporter (CRNt7)
   Gamma-butyrobetaine [cytosol] + L-Carnitine [extracellular space] -> L-Carnitine [cytosol] + Gamma-butyrobetaine [extracellular space]
   Genes: WP_014185064.1

12. D lactate transport via proton symport (D_LACt2)
   H+ [extracellular space] + D-Lactate [extracellular space] <-> H+ [cytosol] + D-Lactate [cytosol]
   Genes: WP_014183268.1 or WP_014183600.1

13. Deoxyribose transport via ABC system (DRIBabc)
   ATP [cytosol] + H2O [cytosol] + Deoxyribose [extracellular space] -> ADP [cytosol] + H+ [cytosol] + Phosphate [cytosol] + Deoxyribose [cytosol]
   Genes: WP_014183112.1 and WP_014183113.1 and WP_014183114.1 and WP_014183115.1

14. Glycolate transport via proton symport, reversible (GLYCLTt2r)
   Glycolate [extracellular space] + H+ [extracellular space] <-> Glycolate [cytosol] + H+ [cytosol]
   Genes: WP_014183600.1

15. Glycine reversible transport via proton symport (GLYt2r)
   Glycine [extracellular space] + H+ [extracellular space] <-> Glycine [cytosol] + H+ [cytosol]
   Genes: WP_014186847.1

16. Guanine reversible transport via proton symport (GUAt2r)
   Guanine [extracellular space] + H+ [extracellular space] -> Guanine [cytosol] + H+ [cytosol]
   Genes: WP_014183864.1

17. H2O transport via diffusion (H2Ot)
   H2O [extracellular space] <-> H2O [cytosol]
   Genes: none (spontaneous)

18. H2St
   Hydrogen sulfide [extracellular space] <-> Hydrogen sulfide [cytosol]
   Genes: none (spontaneous)

19. Hypoxanthine reversible transport via proton symport (HXANt2r)
   H+ [extracellular space] + Hypoxanthine [extracellular space] -> H+ [cytosol] + Hypoxanthine [cytosol]
   Genes: WP_014183864.1

20. Potassium reversible transport  via proton symport (Kt2r)
   H+ [extracellular space] + Potassium [extracellular space] -> H+ [cytosol] + Potassium [cytosol]
   Genes: WP_014183301.1 or WP_014183331.1 or (WP_014183330.1 and WP_014183331.1)

21. L lactate reversible transport via proton symport (L_LACt2r)
   H+ [extracellular space] + L-Lactate [extracellular space] <-> H+ [cytosol] + L-Lactate [cytosol]
   Genes: WP_014183600.1

22. Sodium proton antiporter (H:NA is 1.5) (NAt3_15)
   2 Sodium [cytosol] + 3 H+ [extracellular space] -> 3 H+ [cytosol] + 2 Sodium [extracellular space]
   Genes: WP_014182999.1

23. Ammonia reversible transport (NH4t)
   Ammonium [extracellular space] <-> Ammonium [cytosol]
   Genes: WP_014186296.1 or WP_014187271.1 or WP_014187536.1 (can also be spontaneous)

24. NO transport (diffusion) (NOt)
   Nitric oxide [extracellular space] <-> Nitric oxide [cytosol]

25. O2 transport  diffusion (O2t)
   O2 [extracellular space] <-> O2 [cytosol]
   Genes: none (spontaneous)

26. Phosphate reversible transport via symport (PIt2r)
   H+ [extracellular space] + Phosphate [extracellular space] <-> H+ [cytosol] + Phosphate [cytosol]
   Genes: WP_014187414.1

27. Pantothenate sodium symporter (PNTOt4)
   Sodium [extracellular space] + (R)-Pantothenate [extracellular space] <-> Sodium [cytosol] + (R)-Pantothenate [cytosol]
   Genes: WP_081468474.1

28. L proline reversible transport via proton symport (PROt2r)
   H+ [extracellular space] + L-Proline [extracellular space] <-> H+ [cytosol] + L-Proline [cytosol]
   Genes: WP_014182992.1 or WP_014183615.1

29. Na+/Proline-L symporter (PROt4)
   Sodium [extracellular space] + L-Proline [extracellular space] -> Sodium [cytosol] + L-Proline [cytosol]
   Genes: WP_014183703.1 or WP_014183715.1

30. Putrescine/ornithine antiporter (PTRCORNt7)
   Ornithine [cytosol] + Putrescine [extracellular space] <-> Putrescine [cytosol] + Ornithine [extracellular space]
   Genes: WP_014187603.1

31. L-serine via sodium symport (SERt4)
   Sodium [extracellular space] + L-Serine [extracellular space] -> Sodium [cytosol] + L-Serine [cytosol]
   Genes: WP_014185407.1

32. SO4t4 2 (SO4t4_2)
   2 Sodium [extracellular space] + Sulfate [extracellular space] -> 2 Sodium [cytosol] + Sulfate [cytosol]
   Genes: WP_014183671.1

33. Spermidine transport out via proton antiport (SPMDt3)
   Spermidine [cytosol] + H+ [extracellular space] -> H+ [cytosol] + Spermidine [extracellular space]
   Genes: WP_042332596.1

34. Thiamine transport in via proton symport (THMt2)
   H+ [extracellular space] + Thiamin [extracellular space] -> H+ [cytosol] + Thiamin [cytosol]

35. L-threonine  via sodium symport (THRt4)
   Sodium [extracellular space] + L-Threonine [extracellular space] -> Sodium [cytosol] + L-Threonine [cytosol]
   Genes: WP_014185407.1

36. Urea transport via facilitate diffusion (UREAt)
   Urea [extracellular space] <-> Urea [cytosol]

Genes: WP_014186847.1, WP_014185180.1, WP_014184431.1, WP_014183628.1, WP_014186648.1, WP_014185064.1, WP_014183268.1, WP_014183600.1, WP_014183112.1, WP_014183113.1, WP_014183114.1, WP_014183115.1, WP_014183864.1, WP_014183301.1, WP_014183331.1, WP_014183330.1, WP_014182999.1, WP_014186296.1, WP_014187271.1, WP_014187536.1, WP_014187414.1, WP_081468474.1, WP_014182992.1, WP_014183615.1, WP_014183703.1, WP_014183715.1, WP_014187603.1, WP_014185407.1, WP_014183671.1, WP_042332596.1